Pathway: beta-Lactam resistance - Pseudoalteromonas viridis
KEGG pathway pvb01501
Organism: Pseudoalteromonas viridis (Prokaryotes > Bacteria > other Gammaproteobacteria > Pseudoalteromonas)
Derived from the reference map by orthology, which does not show that the pathway is active here.
Class: Human Diseases > Drug resistance: antimicrobial

The beta-lactam antibiotics are the most widely used group of antibiotics, which exert their effect by interfering with the structural crosslinking of peptidoglycans in bacterial cell walls. Over the past decades, a rapid increase in the number of beta-lactam-resistant clinical isolates is observed. Bacterial resistance to beta-lactam antibiotics can be achieved by any of the following strategies: producing inactivating enzymes called beta-lactamases, altering the beta-lactam targets of penicillin-binding proteins (PBPs), reducing transport of beta-lactams into the periplasmic space via changes in porins, and using the mechanisms for exclusion of beta-lactams by way of efflux pumps. Resistance may result from intrinsic properties of organisms, through gene mutations, and through plasmid- and transposon-specified genes.

Interactions and regulation (reference wiring, genes placed by orthology):
- J5X90_08010 [nagZ]/J5X90_22760 [nagZ] indirectly inhibits J5X90_22150 [blaI].
- J5X90_12750 [ampC] inhibits beta-Lactam antibiotics.
- beta-Lactam antibiotics inhibits J5X90_06605 [mrcA], mrdA, J5X90_03505 [ftsI] and the complex of J5X90_08160 [acrB]/J5X90_10450 [acrB]/J5X90_15515 [acrB] + J5X90_19445 [acrA] group (J5X90_19445 [acrA], J5X90_08165 [acrA], J5X90_10445 [acrA], J5X90_15510 [acrA]) + tolC.
- beta-Lactam antibiotics indirectly activates J5X90_09335 [ampG].
- beta-Lactam antibiotics activates J5X90_22145 [blaR1].
- J5X90_22145 [blaR1] inhibits J5X90_22150 [blaI].
- J5X90_09335 [ampG] indirectly activates J5X90_08010 [nagZ]/J5X90_22760 [nagZ].

Genes:
- J5X90_09335: MFS transporter [K08218]
- J5X90_08010: glycoside hydrolase family 3 protein [K01207; EC 3.2.1.52]
- J5X90_22760: glycoside hydrolase family 3 protein [K01207; EC 3.2.1.52]
- J5X90_12750: beta-lactamase family protein [K01467; EC 3.5.2.6]
- J5X90_22145: peptidoglycan DD-metalloendopeptidase family protein [K02172]
- J5X90_22150: BlaI/MecI/CopY family transcriptional regulator [K02171]
- J5X90_19445: efflux RND transporter periplasmic adaptor subunit [K03585]
- J5X90_08165: efflux RND transporter periplasmic adaptor subunit [K03585]
- J5X90_10445: efflux RND transporter periplasmic adaptor subunit [K03585]
- J5X90_15510: efflux RND transporter periplasmic adaptor subunit [K03585]
- J5X90_08160: efflux RND transporter permease subunit [K18138]
- J5X90_10450: efflux RND transporter permease subunit [K18138]
- J5X90_15515: multidrug efflux RND transporter permease subunit [K18138]
- tolC (J5X90_08960): outer membrane channel protein TolC [K12340]
- J5X90_06605: penicillin-binding protein 1A [K05366; EC 2.4.99.28, 3.4.16.4]
- mrdA (J5X90_18545): penicillin-binding protein 2 [K05515; EC 3.4.16.4]
- J5X90_03505: peptidoglycan glycosyltransferase FtsI [K03587; EC 3.4.16.4]

Related pathways:
- Peptidoglycan biosynthesis
